Organism: Rhizobium sophorae. Proteins placed by automatic annotation (unreviewed entries).

Sub-pathway: L-glutamate from L-proline
Step 2 of 2: L-glutamate gamma-semialdehyde dehydrogenase (EC 1.2.1.88); proline dehydrogenase (EC 1.5.5.2). Genes: putA (G9X64_15400, A0A7Y3S692)
  L-glutamate 5-semialdehyde + NAD(+) + H2O = L-glutamate + NADH + 2 H(+) [RHEA:30235]
  L-proline + a quinone = (S)-1-pyrroline-5-carboxylate + a quinol + H(+) [RHEA:23784]

Pathway: L-proline degradation into L-glutamate (amino-acid degradation) in Rhizobium sophorae.
